# Terpenoid backbone biosynthesis - Candidatus Azoamicus ciliaticola
KEGG pathway acil00900
Organism: Candidatus Azoamicus ciliaticola (Prokaryotes > Bacteria > other Gammaproteobacteria > Azoamicus)
Genes are placed on KEGG's reference pathway by orthology. The organism may not use every step.
Only part of this genome's gene assignments is listed here.
Class: Metabolism > Metabolism of terpenoids and polyketides

Terpenoids, also known as isoprenoids, are a large class of natural products consisting of isoprene (C5) units. There are two biosynthetic pathways, the mevalonate pathway and the non-mevalonate pathway or the MEP/DOXP pathway, for the terpenoid building blocks: isopentenyl diphosphate (IPP) and dimethylallyl diphosphate (DMAPP). The action of prenyltransferases then generates higher-order building blocks: geranyl diphosphate (GPP), farsenyl diphosphate (FPP), and geranylgeranyl diphosphate (GGPP), which are the precursors of monoterpenoids (C10), sesquiterpenoids (C15), and diterpenoids (C20), respectively. Condensation of these building blocks gives rise to the precursors of sterols (C30) and carotenoids (C40). The MEP/DOXP pathway is absent in higher animals and fungi, but in green plants the MEP/DOXP and mevalonate pathways co-exist in separate cellular compartments. The MEP/DOXP pathway, operating in the plastids, is responsible for the formation of essential oil monoterpenes and linalyl acetate, some sesquiterpenes, diterpenes, and carotenoids and phytol. The mevalonate pathway, operating in the cytosol, gives rise to triterpenes, sterols, and most sesquiterpenes.

Reactions:
trans,trans-Farnesyl diphosphate => all-trans-Octaprenyl diphosphate. trans,trans-Farnesyl diphosphate + 5 Isopentenyl diphosphate <=> all-trans-Octaprenyl diphosphate + 5 Diphosphate (R09248, EC 2.5.1.90). Catalysed by octaprenyl-diphosphate synthase: ispB (ESZ_00307).
